Chromatin organisation > post-translational histone modification > histone deacetylation > HD1 histone deacetylase family
Salvia bowleyana, MapMan bin assignment (PLAZA 5.0)

Identifier: 12.3.2.1
Parent bin: Chromatin organisation > post-translational histone modification > histone deacetylation
Child terms with annotated genes: Chromatin organisation > post-translational histone modification > histone deacetylation > HD1 histone deacetylase family > class-I histone deacetylase activities (17); Chromatin organisation > post-translational histone modification > histone deacetylation > HD1 histone deacetylase family > class-II histone deacetylase (4); Chromatin organisation > post-translational histone modification > histone deacetylation > HD1 histone deacetylase family > class-III histone deacetylase (1)

Chromatin organisation > post-translational histone modification > histone deacetylation > HD1 histone deacetylase family > class-I histone deacetylase activities (17):
SalBow1G0078, SalBow1G2216, SalBow1G7286, SalBow2G0101, SalBow2G1792, SalBow3G0597, SalBow3G1486, SalBow4G2724, SalBow6G2334, SalBow6G4712, SalBow7G1560, SalBow7G2278, SalBow7G3671, SalBow8G2280, SalBow8G2692, SalBow8G3946, SalBow8G4225

Chromatin organisation > post-translational histone modification > histone deacetylation > HD1 histone deacetylase family > class-II histone deacetylase (4):
SalBow1G2034, SalBow1G6805, SalBow1G7771, SalBow5G2522

Chromatin organisation > post-translational histone modification > histone deacetylation > HD1 histone deacetylase family > class-III histone deacetylase (1):
- SalBow4G2021
